L-serine biosynthesis in Octadecabacter antarcticus 307

Class: Amino-acid biosynthesis. Proteins placed by automatic annotation (unreviewed entries).

Sub-pathway: L-serine from 3-phospho-D-glycerate
Step 1 of 3: phosphoglycerate dehydrogenase (EC 1.1.1.95); 2-oxoglutarate reductase (EC 1.1.1.399). Genes: serA2 (OAN307_c47050, M9RI32)
  (2R)-3-phosphoglycerate + NAD(+) = 3-phosphooxypyruvate + NADH + H(+) [RHEA:12641]
  (R)-2-hydroxyglutarate + NAD(+) = 2-oxoglutarate + NADH + H(+) [RHEA:49612]
Step 2 of 3: phosphoserine transaminase (EC 2.6.1.52). Genes: serC (OAN307_c47060, M9RD03)
  O-phospho-L-serine + 2-oxoglutarate = 3-phosphooxypyruvate + L-glutamate [RHEA:14329]
Step 3 of 3: phosphoserine phosphatase (EC 3.1.3.3). Genes: serB (OAN307_c04220, M9R328)
  O-phospho-D-serine + H2O = D-serine + phosphate [RHEA:24873]
  O-phospho-L-serine + H2O = L-serine + phosphate [RHEA:21208]
